IMP biosynthesis via de novo pathway in Zhengella mangrovi

Class: Purine metabolism. Proteins placed by automatic annotation (unreviewed entries).

Sub-pathway: IMP from 5-formamido-1-(5-phospho-D-ribosyl)imidazole-4-carboxamide
Step 1 of 1: IMP cyclohydrolase (EC 3.5.4.10); phosphoribosylaminoimidazolecarboxamide formyltransferase (EC 2.1.2.3). Genes: purH (CSC94_00175, A0A2G1QSF8)
  IMP + H2O = 5-formamido-1-(5-phospho-D-ribosyl)imidazole-4-carboxamide [RHEA:18445]
  (6R)-10-formyltetrahydrofolate + 5-amino-1-(5-phospho-beta-D-ribosyl)imidazole-4-carboxamide = 5-formamido-1-(5-phospho-D-ribosyl)imidazole-4-carboxamide + (6S)-5,6,7,8-tetrahydrofolate [RHEA:22192]

Sub-pathway: N(1)-(5-phospho-D-ribosyl)glycinamide from 5-phospho-alpha-D-ribose 1-diphosphate
Step 1 of 2: amidophosphoribosyltransferase (EC 2.4.2.14). Genes: purF (CSC94_06315, A0A2G1QS08)
  5-phospho-beta-D-ribosylamine + L-glutamate + diphosphate = 5-phospho-alpha-D-ribose 1-diphosphate + L-glutamine + H2O [RHEA:14905]
Step 2 of 2: phosphoribosylamine--glycine ligase (EC 6.3.4.13). Genes: purD (CSC94_11125, A0A2G1QNK3)
  5-phospho-beta-D-ribosylamine + glycine + ATP = N(1)-(5-phospho-beta-D-ribosyl)glycinamide + ADP + phosphate + H(+) [RHEA:17453]

Sub-pathway: N(2)-formyl-N(1)-(5-phospho-D-ribosyl)glycinamide from N(1)-(5-phospho-D-ribosyl)glycinamide (10-formyl THF route)
Step 1 of 1: phosphoribosylglycinamide formyltransferase 1 (EC 2.1.2.2). Genes: purN (CSC94_06060, A0A2G1QRT4)
  N(1)-(5-phospho-beta-D-ribosyl)glycinamide + (6R)-10-formyltetrahydrofolate = N(2)-formyl-N(1)-(5-phospho-beta-D-ribosyl)glycinamide + (6S)-5,6,7,8-tetrahydrofolate + H(+) [RHEA:15053]

Sub-pathway: 5-amino-1-(5-phospho-D-ribosyl)imidazole from N(2)-formyl-N(1)-(5-phospho-D-ribosyl)glycinamide
Step 1 of 2: phosphoribosylformylglycinamidine synthase (EC 6.3.5.3). Genes: purS (CSC94_13215, A0A2G1QM79), purL (CSC94_13190, A0A2G1QMB0)
  N(2)-formyl-N(1)-(5-phospho-beta-D-ribosyl)glycinamide + L-glutamine + ATP + H2O = 2-formamido-N(1)-(5-O-phospho-beta-D-ribosyl)acetamidine + L-glutamate + ADP + phosphate + H(+) [RHEA:17129]
Step 1 of 2: phosphoribosylformylglycinamidine synthase (EC 6.3.5.3); glutaminase (EC 3.5.1.2). Genes: purQ (CSC94_13205, A0A2G1QM75)
  N(2)-formyl-N(1)-(5-phospho-beta-D-ribosyl)glycinamide + L-glutamine + ATP + H2O = 2-formamido-N(1)-(5-O-phospho-beta-D-ribosyl)acetamidine + L-glutamate + ADP + phosphate + H(+) [RHEA:17129]
  L-glutamine + H2O = L-glutamate + NH4(+) [RHEA:15889]
Step 2 of 2: phosphoribosylformylglycinamidine cyclo-ligase (EC 6.3.3.1). Genes: purM (CSC94_06055, A0A2G1QRY2)
  2-formamido-N(1)-(5-O-phospho-beta-D-ribosyl)acetamidine + ATP = 5-amino-1-(5-phospho-beta-D-ribosyl)imidazole + ADP + phosphate + H(+) [RHEA:23032]

Sub-pathway: 5-amino-1-(5-phospho-D-ribosyl)imidazole-4-carboxylate from 5-amino-1-(5-phospho-D-ribosyl)imidazole (N5-CAIR route)
Step 1 of 2: 5-(carboxyamino)imidazole ribonucleotide synthase (EC 6.3.4.18). Genes: purK (CSC94_02275, A0A2G1QTN9)
  5-amino-1-(5-phospho-beta-D-ribosyl)imidazole + hydrogencarbonate + ATP = 5-carboxyamino-1-(5-phospho-D-ribosyl)imidazole + ADP + phosphate + 2 H(+) [RHEA:19317]
Step 2 of 2: 5-(carboxyamino)imidazole ribonucleotide mutase (EC 5.4.99.18). Genes: purE (CSC94_02280, A0A2G1QTM2)
  5-carboxyamino-1-(5-phospho-D-ribosyl)imidazole + H(+) = 5-amino-1-(5-phospho-D-ribosyl)imidazole-4-carboxylate [RHEA:13193]

Sub-pathway: 5-amino-1-(5-phospho-D-ribosyl)imidazole-4-carboxamide from 5-amino-1-(5-phospho-D-ribosyl)imidazole-4-carboxylate
Step 1 of 2: phosphoribosylaminoimidazolesuccinocarboxamide synthase (EC 6.3.2.6). Genes: purC (CSC94_13220, A0A2G1QN46)
  5-amino-1-(5-phospho-D-ribosyl)imidazole-4-carboxylate + L-aspartate + ATP = (2S)-2-[5-amino-1-(5-phospho-beta-D-ribosyl)imidazole-4-carboxamido]succinate + ADP + phosphate + 2 H(+) [RHEA:22628]
Step 2 of 2: adenylosuccinate lyase (EC 4.3.2.2). Genes: CSC94_13245 (A0A2G1QM99)
  N(6)-(1,2-dicarboxyethyl)-AMP = fumarate + AMP [RHEA:16853]
  (2S)-2-[5-amino-1-(5-phospho-beta-D-ribosyl)imidazole-4-carboxamido]succinate = 5-amino-1-(5-phospho-beta-D-ribosyl)imidazole-4-carboxamide + fumarate [RHEA:23920]

Sub-pathway: formate from 10-formyl-5,6,7,8-tetrahydrofolate
Step 1 of 1: formyltetrahydrofolate deformylase (EC 3.5.1.10). Genes: purU (CSC94_13735, A0A2G1QLL3)
  (6R)-10-formyltetrahydrofolate + H2O = (6S)-5,6,7,8-tetrahydrofolate + formate + H(+) [RHEA:19833]
